One subsystem of EMBL GEMs Clostridium tetanomorphum DSM 665, a genome-scale metabolic model of Clostridium tetanomorphum DSM 665: 11 reactions and 7 genes.
The model file names no subsystems; reactions are grouped by the subsystem or pathway that their identifiers have in BiGG, VMH, KEGG or MetaCyc, so a group may be only a fragment of its pathway.

1. Formimidoyltransferase cyclodeaminase reversible, EC 4.3.1.4
   2 H+ + 5forthf c -> 5,10-Methenyltetrahydrofolate + Ammonium  (cytosol)

2. Methenyltetrahydrofolate cyclohydrolase, EC 3.5.4.9
   H2O + 5,10-Methenyltetrahydrofolate <-> 10-Formyltetrahydrofolate + H+  (cytosol)
   Genes: WP_035148672.1 or WP_035150626.1 or WP_035150628.1

3. Methylenetetrahydrofolate dehydrogenase (NADP), EC 1.5.1.5
   5,10-Methylenetetrahydrofolate + NADP+ <-> 5,10-Methenyltetrahydrofolate + NADPH  (cytosol)
   Genes: WP_035148672.1

4. Glycolaldehyde dehydrogenase, EC 1.2.1.21
   Glycolaldehyde + H2O + NAD+ -> Glycolate + 2 H+ + NADH  (cytosol)
   Genes: WP_035145283.1

5. Formimidoyltransferase cyclodeaminase, EC 4.3.1.4
   L-Glutamate + 5forthf c <-> H+ + 5,6,7,8-Tetrahydrofolate + N-Formimidoyl-L-glutamate  (cytosol)
   Genes: WP_035150632.1

6. Formate-tetrahydrofolate ligase, EC 6.3.4.3
   ATP + Formate + 5,6,7,8-Tetrahydrofolate -> 10-Formyltetrahydrofolate + ADP + Phosphate  (cytosol)
   Genes: WP_035148672.1 or WP_035150628.1

7. 2-amino-4-hydroxy-6-hydroxymethyldihydropteridine diphosphokinase
   ATP + 2 Amino 4 hydroxy 6 hydroxymethyl 7 8 dihydropteridine -> AMP + H+ + 2 Amino 4 hydroxy 6 hydroxymethyl 7 8 dihydropteridine diphosphate  (cytosol)
   Genes: WP_035149610.1

8. Dihydropteroate synthase, EC 2.5.1.15
   4-Aminobenzoate + 2 Amino 4 hydroxy 6 hydroxymethyl 7 8 dihydropteridine diphosphate -> Dihydropteroate + Diphosphate  (cytosol)

9. 5,10-methylenetetrahydrofolate reductase (NADH), EC 1.5.1.20
   2 H+ + 5,10-Methylenetetrahydrofolate + NADH -> 5-Methyltetrahydrofolate + NAD+  (cytosol)
   Genes: WP_035149449.1

10. 5,10-methylenetetrahydrofolate reductase (NADH), EC 1.5.1.20
   H+ + 5,10-Methylenetetrahydrofolate + NADH -> 5-Methyltetrahydrofolate + NAD+  (cytosol)
   Genes: WP_035149449.1

11. 5 10 methylenetetrahydrofolatereductase  NADPH, EC 1.5.1.20
   2 H+ + 5,10-Methylenetetrahydrofolate + NADPH -> 5-Methyltetrahydrofolate + NADP+  (cytosol)
   Genes: WP_035149449.1

Subsystem: Folate Metabolism